Glycolate biosynthesis in Bradyrhizobium neotropicale

Class: Organic acid metabolism. Proteins placed by automatic annotation (unreviewed entries).

Sub-pathway: glycolate from 2-phosphoglycolate
Step 1 of 1: phosphoglycolate phosphatase (EC 3.1.3.18). Genes: AXW67_34285 (A0A176ZH85)
  2-phosphoglycolate + H2O = glycolate + phosphate [RHEA:14369]
